5-phospho-alpha-D-ribose 1-diphosphate biosynthesis in Arenimonas metalli CF5-1

Class: Metabolic intermediate biosynthesis. Proteins placed by automatic annotation (unreviewed entries).

Sub-pathway: 5-phospho-alpha-D-ribose 1-diphosphate from D-ribose 5-phosphate (route I)
Step 1 of 1: ribose-phosphate diphosphokinase (EC 2.7.6.1). Genes: prs (N787_07855, A0A091B521)
  D-ribose 5-phosphate + ATP = 5-phospho-alpha-D-ribose 1-diphosphate + AMP + H(+) [RHEA:15609]
